Organism: Beta vulgaris subsp. vulgaris
Source: MapMan bin assignment (MapMan store resource 534)

Genes assigned to this bin (7):
bv3_055040_usdd, bv6_156500_ymir, bv7_170640_zktq, bv7_178420_xsah, bv9_205310_zyqz, bv9_221870_ruqu, bv_002330_oxdf

MapMan bin: Protein homeostasis > protein quality control > Hsp60 chaperone system > chaperone (Hsp60)
Identifier: 19.1.7.1
Parent bin: Protein homeostasis > protein quality control > Hsp60 chaperone system
